EMBL GEMs Yaniella halotolerans DSM 15476: genome-scale metabolic model of Yaniella halotolerans DSM 15476
Built automatically with CarveMe from the RefSeq genome (Machado et al. 2018, PMID 30192979).

The model has 1367 reactions, 1005 metabolites and 631 genes. Metabolites by compartment: cytosol 738, periplasm 145, extracellular space 122.
The model file names no subsystems; reactions are grouped by the subsystem or pathway that their identifiers have in BiGG, VMH, KEGG or MetaCyc, so a group may be only a fragment of its pathway.

Subsystems (reactions, genes):
- Exchange and demand reactions: 121, 0
- Transport, Inner Membrane: 114, 43
- Cofactor and Prosthetic Group Biosynthesis: 106, 83
- Glycerophospholipid metabolism: 95, 14
- Cell Envelope Biosynthesis: 77, 29
- Nucleotide Salvage Pathway: 73, 41
- Alternate Carbon Metabolism: 58, 51
- Transport, Outer Membrane Porin: 58, 2
- Transport: 56, 43
- Membrane Lipid Metabolism: 50, 21
- Transport, extracellular: 43, 30
- Inorganic Ion Transport and Metabolism: 34, 9
- Arginine and proline metabolism: 23, 24
- Tyrosine, Tryptophan, and Phenylalanine Metabolism: 21, 20
- Reactions with no subsystem: 20, 13
- Purine and Pyrimidine Biosynthesis: 19, 21
- Citric Acid Cycle: 16, 19
- Valine, leucine, and isoleucine metabolism: 15, 11
- Methionine Metabolism: 15, 13
- Histidine metabolism: 14, 12
- Lipopolysaccharide Biosynthesis / Recycling: 14, 2
- Cysteine Metabolism: 13, 12
- Folate Metabolism: 13, 13
- Glycolysis / Gluconeogenesis: 13, 18
- Threonine and Lysine Metabolism: 13, 15
- Transport, Outer Membrane: 12, 1
- PHAs Metabolism: 10, 1
- Pyruvate metabolism: 10, 11
- Oxidative Phosphorylation: 10, 16
- Glycine and Serine Metabolism: 10, 11
- Aromatic Compounds Degradation, B Ketoadipate pathway: 9, 9
- Alanine and Aspartate Metabolism: 9, 11
- Carbohydrates and related molecules: 9, 6
- 4 hydroxyphenylacetate catabolism: 7, 5
- Amino acids and related molecules: 7, 3
- Nitrogen metabolism: 7, 5
- Lipids: 6, 6
- Lysine metabolism: 6, 6
- Sterol Biosynthesis: 6, 3
- Anaplerotic Reactions: 6, 7
- Amino Acid Metabolism: 5, 5
- Redox Metabolism: 5, 4
- Fatty acid synthesis: 5, 2
- Pentose phosphate pathway: 5, 4
- Sulfur metabolism: 4, 4
- Aromatic Compound degradation: 4, 3
- Polyprenyl Metabolism: 4, 1
- Glutamate metabolism: 4, 8
- Fatty Acid Degradation: 3, 7
- Nucleotide Metabolism: 3, 2
- TCA cycle: 3, 5
- Glycerolipid metabolism: 3, 5
- Methylglyoxal Metabolism: 3, 5
- Membrane bioenergetics: 3, 3
- Pyrimidine metabolism: 3, 2
- Valine, leucine and isoleucine degradation: 3, 4
- Fatty acid activation: 3, 6
- Fatty Acid Metabolism: 3, 1
- Phosphate and sulfur: 3, 1
- Galactose metabolism: 3, 0
- Glyoxylate and dicarboxylate metabolism: 3, 4
- Glycine, serine, alanine, and threonine metabolism: 3, 2
- Vitamins and Cofactor Biosynthesis: 2, 2
- Propanoate metabolism: 2, 3
- Tryptophan metabolism: 2, 2
- ATP-driven transport: 2, 4
- Glycine, serine and threonine metabolism: 2, 3
- Alternate Carbon and Nitrogen source, Amines and Polyamines Metabolism: 2, 3
- Butanoate metabolism: 2, 2
- Aromatic Compounds Degradation, Toluene Pathway: 2, 1
- Other Amino Acid Metabolism: 2, 1
- Purine metabolism: 2, 1
- Folate biosynthesis: 2, 3
- Riboflavin metabolism: 2, 2
- Glyoxylate Metabolism: 2, 2
- Tyrosine metabolism: 2, 3
- Biomass and maintenance functions: 2, 3
- Gluconeogenesis: 2, 3
- Respiration: 2, 1
- Cofactor Metabolism: 2, 2
- Benzoate degradation: 1, 3
- Urea cycle and metabolism of amino groups: 1, 1
- Aminosugars metabolism: 1, 1
- IMP Biosynthesis: 1, 3
- Ubiquinone Biosynthesis: 1, 1
- Urea cycle/amino group metabolism: 1, 0
- UTP/CTP de novo Synthesis: 1, 1
- Phenylacetyl-CoA pathway: 1, 3
- Methane metabolism: 1, 2
- One carbon pool by folate: 1, 2
- Membrane Metabolism: 1, 0
- Calvin cycle/Pentose phosphate pathway: 1, 0
- Central Metabolism: 1, 1
- Fatty acid elongation: 1, 2
- Channel-type facilitator: 1, 4
- Inositol phosphate metabolism: 1, 1
- 1 2 Propanediol Catabolism: 1, 1
- Inositol Metabolism: 1, 1
- Nicotinate and nicotinamide metabolism: 1, 1
- Other: 1, 0
- NAD Metabolism: 1, 0
- Glutathione metabolism: 1, 2
- Photorespiration/Glyoxylate Degredation: 1, 1
- Phenylalanine metabolism: 1, 5
- CoA Biosynthesis: 1, 1
- Vitamin B6 metabolism: 1, 0
- Alanine, aspartate and glutamate metabolism: 1, 1
- Oxidoreduction of electron transfer metabolites: 1, 1
- SUCC transport: 1, 1
- Lipopolysaccharide biosynthesis: 1, 0
- Cofactor and Prosthetic Group Metabolism: 1, 4
- Thiamine metabolism: 1, 0
- Aminosugar metabolism: 1, 2
- UREA CYCLE: 1, 7
- Nucleotides and nucleic acids: 1, 1

Biomass reaction Biomass reaction: 0.000215957 10-Formyltetrahydrofolate + 0.497466 L-Alanine + 0.000215957 S-Adenosyl-L-methionine + 0.286451 L-Arginine + 0.233442 L-Asparagine + 0.233442 L-Aspartate + 52.4155 ATP + 0.00504062 Calcium + 0.00504062 Chloride + 0.000557809 Coenzyme A + 9.68419e-05 Co2+ + 0.129292 CTP + 0.000686609 Cu2+ + 0.0886878 L-Cysteine + 0.0253397 DATP + 0.0261638 DCTP + 0.0261638 DGTP + 0.0253397 DTTP + 0.000215957 Flavin adenine dinucleotide oxidized + 0.00650293 Fe2+ + 0.00756142 Fe3+ + 0.254849 L-Glutamine + 0.254849 L-Glutamate + 0.59329 Glycine + 0.208303 GTP + 47.0666 H2O + 0.0917461 L-Histidine + 0.281354 L-Isoleucine + 0.189029 Potassium + 0.436303 L-Leucine + 0.332324 L-Lysine + 0.148832 L-Methionine + 0.00840103 Magnesium + 0.000215957 5,10-Methylenetetrahydrofolate + 0.000669178 Mn2+ + 9.68419e-05 Menaquinol 8 + 0.00177318 Nicotinamide adenine dinucleotide + 0.000432883 Nicotinamide adenine dinucleotide phosphate + 0.179414 L-Phenylalanine + 0.214074 L-Proline + 0.000215957 Pyridoxal 5'-phosphate + 0.000215957 Riboflavin + 0.208977 L-Serine + 0.004201 Sulfate + 0.000215957 5,6,7,8-Tetrahydrofolate + 0.000215957 Thiamine diphosphate + 0.245675 L-Threonine + 0.0550478 L-Tryptophan + 0.133541 L-Tyrosine + 0.0968419 Undecaprenyl-diphospho-N-acetylmuramoyl-(N-acetylglucosamine)-L-ala-D-glu-meso-2,6-diaminopimeloyl-D-ala-D-ala + 0.139553 UTP + 0.409798 L-Valine + 0.000330231 Zinc => 52.2462 ADP + 52.2462 H+ + 52.242 Phosphate + 0.749462 Diphosphate